L-threonine biosynthesis in Providencia rustigianii DSM 4541

Class: Amino-acid biosynthesis. Proteins placed by automatic annotation (unreviewed entries).

Sub-pathway: L-threonine from L-aspartate
Step 1 of 5: aspartate kinase (EC 2.7.2.4). Genes: PROVRUST_08074 (D1P754)
  L-aspartate + ATP = 4-phospho-L-aspartate + ADP [RHEA:23776]
Step 1 of 5: aspartate kinase (EC 2.7.2.4); homoserine dehydrogenase (EC 1.1.1.3). Genes: PROVRUST_07863 (D1P6E1), PROVRUST_08270 (D1P7P7)
  L-aspartate + ATP = 4-phospho-L-aspartate + ADP [RHEA:23776]
  L-homoserine + NAD(+) = L-aspartate 4-semialdehyde + NADH + H(+) [RHEA:15757]
  L-homoserine + NADP(+) = L-aspartate 4-semialdehyde + NADPH + H(+) [RHEA:15761]
Step 2 of 5: aspartate-semialdehyde dehydrogenase (EC 1.2.1.11). Genes: asd (PROVRUST_08151, D1P7D0)
  L-aspartate 4-semialdehyde + phosphate + NADP(+) = 4-phospho-L-aspartate + NADPH + H(+) [RHEA:24284]
Step 4 of 5: homoserine kinase (EC 2.7.1.39). Genes: thrB (PROVRUST_07862, D1P6E0)
  L-homoserine + ATP = O-phospho-L-homoserine + ADP + H(+) [RHEA:13985]
Step 5 of 5: threonine synthase (EC 4.2.3.1). Genes: thrC (PROVRUST_07861, D1P6Q9)
  O-phospho-L-homoserine + H2O = L-threonine + phosphate [RHEA:10840]
